MapMan bin: Nucleotide metabolism > pyrimidines > catabolism > cytidine deaminase
Species: Cenchrus purpureus
Database: MapMan bin assignment (PLAZA 5.0)
Identifier: 6.2.4.2
Parent bin: Nucleotide metabolism > pyrimidines > catabolism

Genes assigned to this bin (3):
- GWHGAORA031881
- GWHGAORA044591
- GWHGAORA044597
